Amelx
Organism: Mus musculus (translated from human by orthology)
Modification: phosphorylation
Evidence: text mining, prediction, high-throughput screens or automatic expansion of pathway diagrams; not curated as such by hand; the effect may be indirect

Proteins and sites reported downstream:
- Ntrk2: Tyr705 [REACH; PMID 30991078]; Tyr706 [REACH; PMID 30991078]